Organism: Pseudoalteromonas piratica. Proteins placed by automatic annotation (unreviewed entries).

Sub-pathway: 7,8-diaminononanoate from 8-amino-7-oxononanoate (SAM route)
Step 1 of 1: adenosylmethionine--8-amino-7-oxononanoate transaminase (EC 2.6.1.62). Genes: bioA (OM33_10510, A0A0A7EHJ1)
  (8S)-8-amino-7-oxononanoate + S-adenosyl-L-methionine = S-adenosyl-4-methylsulfanyl-2-oxobutanoate + (7R,8S)-7,8-diammoniononanoate [RHEA:16861]

Sub-pathway: biotin from 7,8-diaminononanoate
Step 1 of 2: dethiobiotin synthase (EC 6.3.3.3). Genes: bioD (OM33_10530, A0A0A7EFW2)
  (7R,8S)-7,8-diammoniononanoate + CO2 + ATP = (4R,5S)-dethiobiotin + ADP + phosphate + 3 H(+) [RHEA:15805]
Step 2 of 2: biotin synthase (EC 2.8.1.6). Genes: bioB (OM33_10515, A0A0A7EHS2)
  (4R,5S)-dethiobiotin + (sulfur carrier)-SH + 2 reduced [2Fe-2S]-[ferredoxin] + 2 S-adenosyl-L-methionine = (sulfur carrier)-H + biotin + 2 5'-deoxyadenosine + 2 L-methionine + 2 oxidized [2Fe-2S]-[ferredoxin] [RHEA:22060]

Not placed at a step:
Member: malonyl-[acyl-carrier protein] O-methyltransferase (EC 2.1.1.197). Genes: bioC (OM33_10525, A0A0A7EG05)
  malonyl-[ACP] + S-adenosyl-L-methionine = malonyl-[ACP] methyl ester + S-adenosyl-L-homocysteine [RHEA:17105]
Member: pimeloyl-[acyl-carrier protein] methyl ester esterase (EC 3.1.1.85). Genes: bioH (OM33_02255, A0A0A7EBX1)
  6-carboxyhexanoyl-[ACP] methyl ester + H2O = 6-carboxyhexanoyl-[ACP] + methanol + H(+) [RHEA:42700]

Pathway: biotin biosynthesis (cofactor biosynthesis) in Pseudoalteromonas piratica.
